L-phenylalanine degradation in Burkholderia cenocepacia J2315

Class: Amino-acid degradation. Proteins placed by automatic annotation (unreviewed entries).

Sub-pathway: acetoacetate and fumarate from L-phenylalanine
Step 1 of 6: phenylalanine 4-monooxygenase (EC 1.14.16.1). Genes: phhA (BCAL0010, B4E567)
  (6R)-L-erythro-5,6,7,8-tetrahydrobiopterin + L-phenylalanine + O2 = (4aS,6R)-4a-hydroxy-L-erythro-5,6,7,8-tetrahydrobiopterin + L-tyrosine [RHEA:20273]

Not placed at a step:
Other members. Genes: BCAL3183 (B4ECX4)
